Organism: Arabidopsis thaliana
Source: MapMan bin assignment (PLAZA 5.0)

Genes assigned to this bin (1):
- AT1G03150 (Acyl-CoA N-acyltransferases (NAT) superfamily protein)

MapMan bin: Protein modification > acetylation > NatB N-terminal acetylase complex > catalytic component NAA20
Identifier: 18.2.2.1
Parent bin: Protein modification > acetylation > NatB N-terminal acetylase complex
